CTP biosynthesis via salvage pathway in Sodiomyces alkalinus F11

Class: Pyrimidine metabolism. Proteins placed by automatic annotation (unreviewed entries).

Sub-pathway: CTP from cytidine
Step 1 of 3: uridine/cytidine kinase (EC 2.7.1.48). Genes: SODALDRAFT_326051 (A0A3N2Q592)
  uridine + ATP = UMP + ADP + H(+) [RHEA:16825]
  cytidine + ATP = CMP + ADP + H(+) [RHEA:24674]
